Organism: Paenibacillus methanolicus. Proteins placed by automatic annotation (unreviewed entries).

Member: preQ1 synthase (EC 1.7.1.13). Genes: queF (BCM02_11944, A0A5S5BMN0)
  7-aminomethyl-7-carbaguanine + 2 NADP(+) = 7-cyano-7-carbaguanine + 2 NADPH + 3 H(+) [RHEA:13409]
Member: tRNA-guanosine(34) preQ1 transglycosylase (EC 2.4.2.29). Genes: tgt (BCM02_106106, A0A5S5C674)
  7-aminomethyl-7-carbaguanine + guanosine(34) in tRNA = 7-aminomethyl-7-carbaguanosine(34) in tRNA + guanine [RHEA:24104]
Member: S-adenosylmethionine:tRNA ribosyltransferase-isomerase (EC 2.4.99.17). Genes: queA (BCM02_106107, A0A5S5C332)
  7-aminomethyl-7-carbaguanosine(34) in tRNA + S-adenosyl-L-methionine = epoxyqueuosine(34) in tRNA + adenine + L-methionine + 2 H(+) [RHEA:32155]

Pathway: tRNA-queuosine biosynthesis (trna modification) in Paenibacillus methanolicus.
